Histidine metabolism in Nitrosococcus watsonii C 113
Subsystem of EMBL GEMs Nitrosococcus watsonii C 113, a genome-scale metabolic model of Nitrosococcus watsonii C 113. It holds 10 reactions and 14 genes.
The model file names no subsystems; reactions are grouped by the subsystem or pathway that their identifiers have in BiGG, VMH, KEGG or MetaCyc, so a group may be only a fragment of its pathway.

1. Phosphoribosylpyrophosphate synthetase, EC 2.7.6.1
   ATP + Alpha-D-Ribose 5-phosphate <=> AMP + H+ + 5-Phospho-alpha-D-ribose 1-diphosphate  (cytosol)
   Genes: WP_013220977.1 or WP_013221426.1

2. ATP phosphoribosyltransferase, EC 2.4.2.17
   ATP + 5-Phospho-alpha-D-ribose 1-diphosphate => Diphosphate + 1-(5-Phosphoribosyl)-ATP  (cytosol)
   Genes: WP_041350830.1

3. Phosphoribosyl-ATP pyrophosphatase, EC 3.6.1.31
   H2O + 1-(5-Phosphoribosyl)-ATP => H+ + Diphosphate + 1-(5-Phosphoribosyl)-AMP  (cytosol)
   Genes: WP_013221887.1

4. Phosphoribosyl-AMP cyclohydrolase, EC 3.5.4.19
   H2O + 1-(5-Phosphoribosyl)-AMP => 1-(5-Phosphoribosyl)-5-[(5-phosphoribosylamino)methylideneamino]imidazole-4-carboxamide  (cytosol)
   Genes: WP_013221886.1

5. 1-(5-phosphoribosyl)-5-[(5-phosphoribosylamino)methylideneamino)imidazole-4-carboxamide isomerase, EC 5.3.1.16
   1-(5-Phosphoribosyl)-5-[(5-phosphoribosylamino)methylideneamino]imidazole-4-carboxamide <=> 5-[(5-phospho-1-deoxyribulos-1-ylamino)methylideneamino]-1-(5-phosphoribosyl)imidazole-4-carboxamide  (cytosol)
   Genes: WP_013219436.1 or WP_013221884.1

6. Imidazole-glycerol-3-phosphate synthase, EC 4.1.3.-
   L-Glutamine + 5-[(5-phospho-1-deoxyribulos-1-ylamino)methylideneamino]-1-(5-phosphoribosyl)imidazole-4-carboxamide => 5-Amino-1-(5-Phospho-D-ribosyl)imidazole-4-carboxamide + D-erythro-1-(Imidazol-4-yl)glycerol 3-phosphate + L-Glutamate + H+  (cytosol)
   Genes: WP_013221883.1 and WP_013221885.1

7. Imidazoleglycerol-phosphate dehydratase, EC 4.2.1.19
   D-erythro-1-(Imidazol-4-yl)glycerol 3-phosphate => H2O + 3-(Imidazol-4-yl)-2-oxopropyl phosphate  (cytosol)
   Genes: WP_013221882.1

8. Histidinol-phosphate transaminase, EC 2.6.1.9
   L-Glutamate + 3-(Imidazol-4-yl)-2-oxopropyl phosphate => 2-Oxoglutarate + L-Histidinol phosphate  (cytosol)
   Genes: WP_013219392.1

9. Histidinol-phosphatase, EC 3.1.3.15
   H2O + L-Histidinol phosphate => L-Histidinol + Phosphate  (cytosol)
   Genes: WP_013220297.1 or WP_013221561.1

10. Histidinol dehydrogenase, EC 1.1.1.23
   H2O + L-Histidinol + 2 NAD+ => 3 H+ + L-Histidine + 2 NADH  (cytosol)
   Genes: WP_013219391.1

Genes: WP_041350830.1, WP_013219391.1, WP_013220297.1, WP_013221561.1, WP_013219392.1, WP_013221883.1, WP_013221885.1, WP_013221882.1, WP_013221886.1, WP_013221887.1, WP_013219436.1, WP_013221884.1, WP_013220977.1, WP_013221426.1